Organism: Hallella bergensis DSM 17361. Proteins placed by automatic annotation (unreviewed entries).

Sub-pathway: L-histidine from 5-phospho-alpha-D-ribose 1-diphosphate
Step 1 of 9: ATP phosphoribosyltransferase (EC 2.4.2.17). Genes: hisG (HMPREF0645_1982, D1PYE7)
  1-(5-phospho-beta-D-ribosyl)-ATP + diphosphate = 5-phospho-alpha-D-ribose 1-diphosphate + ATP [RHEA:18473]
Step 3 of 9: phosphoribosyl-AMP cyclohydrolase (EC 3.5.4.19); phosphoribosyl-ATP diphosphatase (EC 3.6.1.31). Genes: hisE (HMPREF0645_0852, D1PV67)
  1-(5-phospho-beta-D-ribosyl)-5'-AMP + H2O = 1-(5-phospho-beta-D-ribosyl)-5-[(5-phospho-beta-D-ribosylamino)methylideneamino]imidazole-4-carboxamide [RHEA:20049]
  1-(5-phospho-beta-D-ribosyl)-ATP + H2O = 1-(5-phospho-beta-D-ribosyl)-5'-AMP + diphosphate + H(+) [RHEA:22828]
Step 4 of 9: 1-(5-phosphoribosyl)-5-[(5-phosphoribosylamino)methylideneamino]imidazole-4-carboxamide isomerase (EC 5.3.1.16). Genes: hisA (HMPREF0645_0854, D1PV69)
  1-(5-phospho-beta-D-ribosyl)-5-[(5-phospho-beta-D-ribosylamino)methylideneamino]imidazole-4-carboxamide = 5-[(5-phospho-1-deoxy-D-ribulos-1-ylimino)methylamino]-1-(5-phospho-beta-D-ribosyl)imidazole-4-carboxamide [RHEA:15469]
Step 5 of 9: imidazole glycerol-phosphate synthase (EC 4.3.2.10). Genes: hisF (HMPREF0645_0853, D1PV68)
  5-[(5-phospho-1-deoxy-D-ribulos-1-ylimino)methylamino]-1-(5-phospho-beta-D-ribosyl)imidazole-4-carboxamide + L-glutamine = D-erythro-1-(imidazol-4-yl)glycerol 3-phosphate + 5-amino-1-(5-phospho-beta-D-ribosyl)imidazole-4-carboxamide + L-glutamate + H(+) [RHEA:24793]
Step 5 of 9: imidazole glycerol-phosphate synthase (EC 4.3.2.10); glutaminase (EC 3.5.1.2). Genes: hisH (HMPREF0645_0855, D1PV70)
  5-[(5-phospho-1-deoxy-D-ribulos-1-ylimino)methylamino]-1-(5-phospho-beta-D-ribosyl)imidazole-4-carboxamide + L-glutamine = D-erythro-1-(imidazol-4-yl)glycerol 3-phosphate + 5-amino-1-(5-phospho-beta-D-ribosyl)imidazole-4-carboxamide + L-glutamate + H(+) [RHEA:24793]
  L-glutamine + H2O = L-glutamate + NH4(+) [RHEA:15889]
Step 6 of 9: imidazoleglycerol-phosphate dehydratase (EC 4.2.1.19); histidinol-phosphatase (EC 3.1.3.15). Genes: hisB (HMPREF0645_0814, D1PV29)
  D-erythro-1-(imidazol-4-yl)glycerol 3-phosphate = 3-(imidazol-4-yl)-2-oxopropyl phosphate + H2O [RHEA:11040]
  L-histidinol phosphate + H2O = L-histidinol + phosphate [RHEA:14465]
Step 7 of 9: histidinol-phosphate transaminase (EC 2.6.1.9). Genes: hisC (HMPREF0645_1984, D1PYE9)
  L-histidinol phosphate + 2-oxoglutarate = 3-(imidazol-4-yl)-2-oxopropyl phosphate + L-glutamate [RHEA:23744]
Step 9 of 9: histidinol dehydrogenase (EC 1.1.1.23). Genes: hisD (HMPREF0645_1983, D1PYE8)
  L-histidinol + 2 NAD(+) + H2O = L-histidine + 2 NADH + 3 H(+) [RHEA:20641]

Pathway: L-histidine biosynthesis (amino-acid biosynthesis) in Hallella bergensis DSM 17361.
